EMBL GEMs Staphylococcus condimenti DSM 11674: Arginine and proline metabolism
Organism: Staphylococcus condimenti DSM 11674
17 reactions and 16 genes.
The model file names no subsystems; reactions are grouped by the subsystem or pathway that their identifiers have in BiGG, VMH, KEGG or MetaCyc, so a group may be only a fragment of its pathway.

1. 4-aminobutyrate transaminase, EC 2.6.1.19
   4-Aminobutanoate + 2-Oxoglutarate => L-Glutamate + Succinic semialdehyde  (cytosol)
   Genes: EL167_RS11185 [WP_047130898_1] or gabT [WP_082107861_1]

2. N-acetylglutamate synthase, EC 2.3.1.1
   Acetyl-CoA + L-Glutamate => N-Acetyl-L-glutamate + CoA + H+  (cytosol)

3. Succinate-semialdehyde dehydrogenase (NAD), EC 1.2.1.24
   H2O + NAD+ + Succinic semialdehyde => 2 H+ + NADH + Succinate  (cytosol)
   Genes: EL167_RS00595 [WP_047132088_1]

4. Succinate-semialdehyde dehydrogenase (NADP), EC 1.2.1.79
   H2O + NADP+ + Succinic semialdehyde => 2 H+ + NADPH + Succinate  (cytosol)
   Genes: EL167_RS00535 [WP_047132077_1] or EL167_RS00595 [WP_047132088_1] or EL167_RS04235 [WP_047132332_1]

5. Carbamoyl-phosphate synthase (glutamine-hydrolysing), EC 6.3.5.5
   2 ATP + L-Glutamine + H2O + Bicarbonate => 2 ADP + Carbamoyl phosphate + L-Glutamate + 2 H+ + Phosphate  (cytosol)
   Genes: carB [WP_047131303_1] and EL167_RS08210 [WP_047131304_1]

6. Ornithine carbamoyltransferase, EC 2.1.3.3
   Carbamoyl phosphate + Ornithine <=> L-Citrulline + H+ + Phosphate  (cytosol)
   Genes: argF [WP_063164635_1]

7. Argininosuccinate synthase, EC 6.3.4.5
   L-Aspartate + ATP + L-Citrulline => AMP + N(omega)-(L-Arginino)succinate + H+ + Diphosphate  (cytosol)
   Genes: EL167_RS10020 [WP_047131654_1]

8. Argininosuccinate lyase, EC 4.3.2.1
   N(omega)-(L-Arginino)succinate <=> L-Arginine + Fumarate  (cytosol)
   Genes: argH [WP_047131653_1]

9. Arginine decarboxylase, EC 4.1.1.19
   L-Arginine + H+ => Agmatine + CO2  (cytosol)
   Genes: EL167_RS12050 [WP_047132201_1]

10. Agmatinase, EC 3.5.3.11
   Agmatine + H2O => Putrescine + Urea  (cytosol)

11. Ornithine cyclodeaminase, EC 4.3.1.12
   Ornithine => Ammonium + L-Proline  (cytosol)
   Genes: EL167_RS08890 [WP_047132434_1]

12. Proline dehydrogenase, EC 1.5.99.8
   FAD + L-Proline => 1-Pyrroline-5-carboxylate + FADH2 + H+  (cytosol)
   Genes: EL167_RS05575 [WP_047131936_1]

13. 1-pyrroline-5-carboxylate dehydrogenase, EC 1.5.1.12
   1-Pyrroline-5-carboxylate + 2 H2O + NAD+ => L-Glutamate + H+ + NADH  (cytosol)
   Genes: pruA [WP_047131650_1]

14. Pyrroline-5-carboxylate reductase, EC 1.5.1.2
   1-Pyrroline-5-carboxylate + 2 H+ + NADPH => NADP+ + L-Proline  (cytosol)
   Genes: proC [WP_047131029_1]

15. Ornithine Decarboxylase, EC 4.1.1.17
   H+ + Ornithine => CO2 + Putrescine  (cytosol)
   Genes: EL167_RS12050 [WP_047132201_1]

16. Ornithine transaminase, EC 2.6.1.13
   2-Oxoglutarate + Ornithine => L-Glutamate + L-Glutamate 5-semialdehyde  (cytosol)
   Genes: EL167_RS10040 [WP_047131651_1]

17. L-glutamate 5-semialdehyde dehydratase (spontaneous)
   L-Glutamate 5-semialdehyde => 1-Pyrroline-5-carboxylate + H+ + H2O  (cytosol)
   Genes: none (spontaneous)

Genes: EL167_RS11185, gabT, EL167_RS12050, argH, EL167_RS10020, carB, EL167_RS08210, argF, EL167_RS08890, EL167_RS10040, pruA, proC, EL167_RS05575, EL167_RS00595, EL167_RS00535, EL167_RS04235